Carbon fixation pathways in prokaryotes - Comamonas piscis
KEGG pathway cpis00720
Organism: Comamonas piscis (Prokaryotes > Bacteria > Betaproteobacteria > Comamonas)
Genes are placed on KEGG's reference pathway by orthology. The organism may not use every step.
Only part of this genome's gene assignments is listed here.
Class: Metabolism > Energy metabolism

Carbon fixation is an important pathway for autotrophs living in various environments. Plants and cyanobacteria fix CO2 as organic compounds using solar energy mainly by the reductive pentose phosphate cycle (also called Calvin cycle, Calvin-Benson cycle, or Calvin-Benson-Bassham cycle). There are, at least, five additional carbon fixation pathways known to exist in autotrophic bacteria and archaea, which differ in reducing compounds, energy source, and oxygen sensitivity of enzymes. (i) The reductive citric acid cycle (Arnon-Buchanan cycle) is found in microaerophiles and anaerobes, such as green sulfur bacteria. In one complete turn of this cycle, four molecules of CO2 are fixed by the enzymes that are sensitive to oxygen, resulting in the production of one molecule of oxaloacetate, which is itself an intermediate of the cycle. (ii) The reductive acetyl-CoA pathway (Wood-Ljungdahl pathway) is found in strictly anaerobic bacteria and archaea (Proteobacteria, Planctomycetes, Spirochaetes, and Euryarchaeota), some of which are methane-forming. A bifunctional enzyme, carbon monoxide dehydrogenase/acetyl-CoA synthase, catalyzes the reactions from CO2 to CO and from CO2 to a methyl group, and then to generate acetyl-CoA. (iii) The 3-hydroxypropionate bicycle is found in some green non-sulphur bacteria of the family Chloroflexaceae. In one complete turn of this bicycle, three molecules of bicarbonate are converted into one molecule of pyruvate. In addition, this bicycle provides the secondary benefit of useful intermediates for biosynthesis: acetyl-CoA, glyoxylate, and succinyl-CoA. (iv) The hydroxypropionate-hydroxybutyrate cycle is found in aerobic Crenarchaeota, Acidianus, Metallosphaera, and Sulfolobales. Some of the intermediates and the carboxylation reactions are the same as in the 3-hydroxypropionate bicycle. One complete turn of this cycle generates two molecules of acetyl-CoA, one of which is reutilized in the the cycle and the other is removed for cell material biosynthesis. (v) The dicarboxylate-hydroxybutyrate cycle was named after its intermediates: succinate (a kind of dicarboxylate) and hydroxybutyrate. This cycle has been found only in Ignicoccus hospitals, a strictly anaerobic hyperthermophilic archaea. Recent genome study suggests that this cycle may exist in Desulfurococcales (to which Ignicoccus belongs) and Thermoproteales (a taxon close to the origin of archaea). The first half of the cycle, from acetyl-CoA to succinate-CoA, corresponds to the reductive citric acid cycle and the latter half of the cycle, from succinate-CoA to two molecules of acetyl-CoA, corresponds to the hydroxypropionate-hydroxybutyrate cycle.

## Reactions
  Acetyl-CoA => Malonyl-CoA. ATP + Acetyl-CoA + HCO3- <=> ADP + Orthophosphate + Malonyl-CoA (R00742, EC 6.4.1.2). Catalysed by acetyl-CoA carboxylase, biotin carboxylase subunit: accC (HS961_21740).
  (R)-Methylmalonyl-CoA <=> Succinyl-CoA (R00833, EC 5.4.99.2). Catalysed by methylmalonyl-CoA mutase: scpA (HS961_14305).
  Succinate <=> Fumarate. Quinone + Succinate <=> Hydroquinone + Fumarate (R02164, EC 1.3.5.1). Catalysed by succinate dehydrogenase membrane anchor subunit: sdhD (HS961_09355).
  Acetoacetyl-CoA => Acetyl-CoA. 2 Acetyl-CoA <=> CoA + Acetoacetyl-CoA (R00238, EC 2.3.1.9). Catalysed by acetyl-CoA C-acetyltransferase: HS961_23435.
  Phosphoenolpyruvate => Oxaloacetate. Orthophosphate + Oxaloacetate <=> H2O + Phosphoenolpyruvate + CO2 (R00345, EC 4.1.1.31). Catalysed by phosphoenolpyruvate carboxylase: ppc (HS961_17725).
  Oxaloacetate => (S)-Malate. (S)-Malate + NAD+ <=> Oxaloacetate + NADH + H+ (R00342, EC 1.1.1.37). Catalysed by malate dehydrogenase: HS961_09370.
  Succinate => Succinyl-CoA. ATP + Succinate + CoA <=> ADP + Orthophosphate + Succinyl-CoA (R00405, EC 6.2.1.5). Catalysed by succinyl-CoA synthetase alpha subunit: sucD (HS961_03700); succinyl-CoA synthetase beta subunit: sucC (HS961_03695).
  Isocitrate => cis-Aconitate. Isocitrate <=> cis-Aconitate + H2O (R01900, EC 4.2.1.3). Catalysed by aconitate hydratase 2 / 2-methylisocitrate dehydratase: acnB (HS961_09390).
  cis-Aconitate => Citrate. Citrate <=> cis-Aconitate + H2O (R01325, EC 4.2.1.3). Catalysed by aconitate hydratase 2 / 2-methylisocitrate dehydratase: acnB.
  10-Formyltetrahydrofolate => 5,10-Methenyltetrahydrofolate. 5,10-Methenyltetrahydrofolate + H2O <=> 10-Formyltetrahydrofolate + H+ (R01655, EC 3.5.4.9). Catalysed by methylenetetrahydrofolate dehydrogenase (NADP+) / methenyltetrahydrofolate cyclohydrolase: folD (HS961_14040).
  5,10-Methenyltetrahydrofolate => 5,10-Methylenetetrahydrofolate. 5,10-Methylenetetrahydrofolate + NADP+ <=> 5,10-Methenyltetrahydrofolate + NADPH (R01220, EC 1.5.1.5). Catalysed by methylenetetrahydrofolate dehydrogenase (NADP+) / methenyltetrahydrofolate cyclohydrolase: folD.
  5,10-Methylenetetrahydrofolate => 5-Methyltetrahydrofolate. 5-Methyltetrahydrofolate + NAD+ <=> 5,10-Methylenetetrahydrofolate + NADH + H+ (R07168, EC 1.5.1.54). Catalysed by methylenetetrahydrofolate reductase (NADH): metF (HS961_05730).
  Acetate => Acetyl-CoA. ATP + Acetate + CoA <=> AMP + Diphosphate + Acetyl-CoA (R00235, EC 6.2.1.1). Catalysed by acetyl-CoA synthetase: HS961_16815.
